5-methoxycarbonylmethyl-2-thiouridine-tRNA biosynthesis in Caulochytrium protostelioides

Class: tRNA modification. Proteins placed by automatic annotation (unreviewed entries).

Member: tRNA carboxymethyluridine synthase (EC 2.3.1.311). Genes: CXG81DRAFT_12539 (A0A4P9X718)
  uridine(34) in tRNA + acetyl-CoA + S-adenosyl-L-methionine + H2O = 5-(carboxymethyl)uridine(34) in tRNA + 5'-deoxyadenosine + L-methionine + CoA + 2 H(+) [RHEA:61020]
Other members. Genes: NCS2 (CXG81DRAFT_28256, A0A4P9X1T9), CXG81DRAFT_26643 (A0A4P9X667), CXG81DRAFT_26182 (A0A4P9X821), NCS6 (CXG81DRAFT_29522, A0A4P9XAH4), CXG81DRAFT_17610 (A0A4P9XBE2), URM1 (CXG81DRAFT_8618, A0A4P9XEV3)
